One subsystem of AGORA2 Acinetobacter johnsonii ANC 3681, a genome-scale metabolic model of Acinetobacter johnsonii ANC 3681, version 2.01: 25 reactions and 29 genes.

reaction | equation | compartment | EC | gene rule | PMID
alcohol dehydrogenase (ethanol) | Ethanol + NAD+ <-> Acetaldehyde + H+ + NADH | cytosol | 1.1.1.1, 1.1.1.71 | (ahr or mdh or F946_RS12545 or mdh or F946_RS16190) or (ahr or mdh or mdh or F946_RS12545 or F946_RS16190) | -
Aldehyde Dehydrogenase (Acetaldehyde, NAD) | Acetaldehyde + H2O + NAD+ -> Acetate + 2 H+ + NADH | cytosol | 1.2.1.3, 1.2.1.5 | F946_RS08790 or exaC or F946_RS12330 or exaC | -
Acetyl Coenzyme A Synthetase | Acetate + ATP + CoA -> Acetyl-CoA + AMP + Diphosphate | cytosol | 6.2.1.1 | acs or acs | -
pyruvate dehydrogenase (dihydrolipoamide) reversible | S-Acetyldihydrolipoamide + CoA <-> Acetyl-CoA + dihydrolipoamide | cytosol | 2.3.1.12 | F946_RS01655 or F946_RS04560 | -
pyruvate dehydrogenase (dihydrolipoamide dehydrogenase) | dihydrolipoamide + NAD+ -> H+ + lipoamide + NADH | cytosol | 1.8.1.4 | F946_RS13545 or lpdA or lpdA | -
aldehyde dehydrogenase D glyceraldehyde NAD | D-Glyceraldehyde + H2O + NAD+ -> D-glycerate + 2 H+ + NADH | cytosol | - | exaC or F946_RS08790 or exaC or F946_RS12330 | -
Enolase | D-Glycerate 2-phosphate <-> H2O + Phosphoenolpyruvate | cytosol | 4.2.1.11 | 1217662.4.1969_3.peg | -
Pyruvate Kinase | ADP + H+ + Phosphoenolpyruvate -> ATP + Pyruvate | cytosol | 2.7.1.40 | - | -
L-Lactate Dehydrogenase | L-lactate + NAD+ <-> H+ + NADH + Pyruvate | cytosol | 1.1.1.27 | lldD or lldD | -
phosphoenolpyruvate synthase | ATP + H2O + Pyruvate -> AMP + 2 H+ + Phosphoenolpyruvate + phosphate | cytosol | 2.7.9.2 | ppsA or ppsA | -
Fructose-Bisphosphate Aldolase | D-Fructose 1,6-bisphosphate <-> Dihydroxyacetone phosphate + Glyceraldehyde 3-phosphate | cytosol | 4.1.2.13 | 1217662.4.3167_5.peg | -
Triose-Phosphate Isomerase | Dihydroxyacetone phosphate <-> Glyceraldehyde 3-phosphate | cytosol | 5.3.1.1 | 1217662.4.576_45.peg | -
Glyceraldehyde-3-Phosphate Dehydrogenase | Glyceraldehyde 3-phosphate + NAD+ + phosphate <-> 3-Phospho-D-glyceroyl phosphate + H+ + NADH | cytosol | 1.2.1.12, 1.2.1.59 | 1217662.4.2206_11.peg | -
Acylphosphatase | 3-Phospho-D-glyceroyl phosphate + H2O -> 3-Phospho-D-glycerate + H+ + phosphate | cytosol | 3.6.1.7 | F946_RS09760 | -
Phosphoglycerate Kinase | 3-Phospho-D-glycerate + ATP <-> 3-Phospho-D-glyceroyl phosphate + ADP | cytosol | 2.7.2.3 | 1217662.4.3169_30.peg | -
Diphosphoglyceromutase | 3-Phospho-D-glyceroyl phosphate <-> 2,3-bisphosphonato-D-glycerate(5-) + H+ | cytosol | 5.4.2.4 | F946_RS15305 or F946_RS14500 | -
D-Glyceraldehyde-3-phosphate:NADP+ oxidoreductase(phosphorylating) | Glyceraldehyde 3-phosphate + NADP+ + phosphate <-> 3-Phospho-D-glyceroyl phosphate + H+ + NADPH | cytosol | 1.2.1.13, 1.2.1.59 | 1217662.4.1273_15.peg | -
Phosphoglycerate Mutase | D-Glycerate 2-phosphate <-> 3-Phospho-D-glycerate | cytosol | 5.4.2.1, 5.4.2.11, 5.4.2.12 | 1217662.4.482_34.peg | -
Fructose-Bisphosphatase | D-Fructose 1,6-bisphosphate + H2O -> D-Fructose 6-phosphate + phosphate | cytosol | 3.1.3.11 | 1217662.4.1396_8.peg | -
beta-D-Glucose 6-phosphate ketol-isomerase | beta-D-glucose 6-phosphate <-> D-Fructose 6-phosphate | cytosol | 5.3.1.9 | pgi or pgi | -
Glucose-6-Phosphate Isomerase | D-Glucose 6-phosphate <-> D-Fructose 6-phosphate | cytosol | 5.3.1.9 | 1217662.4.2844_27.peg | -
Phosphoenolpyruvate Carboxykinase (GTP) | GTP + Oxaloacetate -> CO2 + GDP + Phosphoenolpyruvate | cytosol | 4.1.1.32 | 1217662.4.1561_21.peg | -
Phosphofructokinase | ATP + D-Tagatose 6-phosphate -> ADP + H+ + D-Tagatose 1,6-biphosphate | cytosol | 2.7.1.11 | ispE | -
Phosphoglucomutase | D-Glucose 1-phosphate <-> D-Glucose 6-phosphate | cytosol | 5.4.2.2, 5.4.2.5, 5.4.2.8 | F946_RS15305 | -
alpha-D-Glucose 6-phosphate ketol-isomerase | D-Glucose 6-phosphate <-> beta-D-glucose 6-phosphate | cytosol | 5.3.1.9 | pgi or pgi | -

Genes: acs, F946_RS09760, ahr, mdh, F946_RS12545, F946_RS16190, F946_RS08790, exaC, F946_RS12330, F946_RS15305, F946_RS14500, 1217662.4.1969_3.peg, 1217662.4.3167_5.peg, 1217662.4.1396_8.peg, pgi, 1217662.4.2206_11.peg, 1217662.4.1273_15.peg, lldD, F946_RS01655, F946_RS04560, F946_RS13545, lpdA, 1217662.4.1561_21.peg, ispE, 1217662.4.2844_27.peg, 1217662.4.3169_30.peg, 1217662.4.482_34.peg, ppsA, 1217662.4.576_45.peg

Subsystem: Glycolysis/gluconeogenesis